# Fatty acid degradation - Enterococcus rotai
KEGG pathway erx00071
Organism: Enterococcus rotai (Prokaryotes > Bacteria > Bacilli > Enterococcus)
Derived from the reference map by orthology, which does not show that the pathway is active here.
Only part of this genome's gene assignments is listed here.
Class: Metabolism > Lipid metabolism

## Reactions
  Primary alcohol <=> Aldehyde. Primary alcohol + NAD+ <=> Aldehyde + NADH + H+ (R00623, EC 1.1.1.1). Catalysed by alcohol dehydrogenase, propanol-preferring: adhP (ATZ35_14255).
